GMP biosynthesis in Snodgrassella alvi

Class: Purine metabolism. Proteins placed by automatic annotation (unreviewed entries).

Sub-pathway: GMP from XMP (L-Gln route)
Step 1 of 1: GMP synthase (glutamine-hydrolyzing) (EC 6.3.5.2). Genes: guaA (BHC54_09940, A0A2N9X6K1)
  XMP + L-glutamine + ATP + H2O = GMP + L-glutamate + AMP + diphosphate + 2 H(+) [RHEA:11680]
